# RNA processing > RNA surveillance > exosome complex > EXO9 core complex > component RRP4

Organism: Setaria italica
Source: MapMan bin assignment (PLAZA 5.0)

Genes assigned to this bin (1):
- Seita.7G169800

Identifier: 16.4.1.1.7
Parent bin: RNA processing > RNA surveillance > exosome complex > EXO9 core complex
